EMBL GEMs Microbulbifer donghaiensis CGMCC 1 7063: Anaplerotic Reactions
Organism: Microbulbifer donghaiensis CGMCC 1 7063
7 reactions and 8 genes.
The model file names no subsystems; reactions are grouped by the subsystem or pathway that their identifiers have in BiGG, VMH, KEGG or MetaCyc, so a group may be only a fragment of its pathway.

reaction | equation | compartment | EC | gene rule | PMID
Isocitrate lyase | Isocitrate -> Glyoxylate + Succinate | cytosol | 4.1.3.1 | WP_073270779.1 | -
Malate synthase | Acetyl-CoA + Glyoxylate + H2O -> Coenzyme A + H+ + L-Malate | cytosol | 2.3.3.9 | WP_073270776.1 | -
Malic enzyme (NAD) | L-Malate + Nicotinamide adenine dinucleotide -> CO2 + Nicotinamide adenine dinucleotide - reduced + Pyruvate | cytosol | 1.1.1.39 | WP_073271094.1 or WP_073273805.1 | -
Inorganic diphosphatase | H2O + Diphosphate -> H+ + 2 Phosphate | cytosol | 3.6.1.1 | WP_073272815.1 or WP_084535866.1 | -
Inorganic triphosphatase | H2O + Inorganic triphosphate -> H+ + Phosphate + Diphosphate | cytosol | 3.6.1.25 | WP_084535866.1 | -
Phosphoenolpyruvate carboxylase | CO2 + H2O + Phosphoenolpyruvate -> H+ + Oxaloacetate + Phosphate | cytosol | 4.1.1.31 | WP_073275894.1 | -
Phosphoenolpyruvate carboxykinase | ATP + Oxaloacetate -> ADP + CO2 + Phosphoenolpyruvate | cytosol | 4.1.1.49 | WP_073273680.1 | -

Genes: WP_073270779.1, WP_073270776.1, WP_073271094.1, WP_073273805.1, WP_073272815.1, WP_084535866.1, WP_073275894.1, WP_073273680.1